Cell cycle organisation > mitosis and meiosis > chromosome segregation
Physcomitrium patens, MapMan bin assignment (PLAZA 5.0)

Identifier: 13.3.2
Parent bin: Cell cycle organisation > mitosis and meiosis
Child terms with annotated genes: Cell cycle organisation > mitosis and meiosis > chromosome segregation > prospindle assembly factor (TPX2) (3); Cell cycle organisation > mitosis and meiosis > chromosome segregation > centromere assembly and maintenance (9); Cell cycle organisation > mitosis and meiosis > chromosome segregation > kinetochore proteins (9); Cell cycle organisation > mitosis and meiosis > chromosome segregation > microtubule destabilizing motor protein (Kinesin-13) (3)

Cell cycle organisation > mitosis and meiosis > chromosome segregation > prospindle assembly factor (TPX2) (3):
LOC112275477, LOC112294146, Pp3c1_25950

Cell cycle organisation > mitosis and meiosis > chromosome segregation > centromere assembly and maintenance (9):
- LOC112273049 (uncharacterized LOC112273049)
- LOC112276818 (serine/threonine-protein kinase Aurora-2)
- LOC112279134 (histone H3-like centromeric protein CENH3)
- LOC112287638 (uncharacterized LOC112287638)
- LOC112290656 (mitotic-spindle organizing protein 1)
- LOC112291736 (uncharacterized LOC112291736)
- LOC112294444 (serine/threonine-protein kinase Aurora-2)
- LOC141046009 (mitotic-spindle organizing protein 1-like)
- Pp3c1_42830

Cell cycle organisation > mitosis and meiosis > chromosome segregation > kinetochore proteins (9):
- LOC112278965 (uncharacterized LOC112278965)
- LOC112279170 (uncharacterized LOC112279170)
- LOC112279379 (kinetochore protein SPC25 homolog)
- LOC112284256 (uncharacterized LOC112284256)
- LOC112285947 (uncharacterized LOC112285947)
- LOC112289254 (uncharacterized LOC112289254)
- Pp3c11_11580
- Pp3c4_17930
- Pp3c5_11060

Cell cycle organisation > mitosis and meiosis > chromosome segregation > microtubule destabilizing motor protein (Kinesin-13) (3):
- LOC112292128 (kinesin-like protein KIN-13A)
- LOC112291461 (kinesin-like protein KIN-13A)
- LOC112287667 (kinesin-like protein KIN-13B)
